Clusters of the STRING functional association network
Organism: Phoenix dactylifera
Each line gives the genes, then the name.

LOC103696501, LOC103708091, LOC103713411, LOC103716970, LOC103722434 -> Poly(A) polymerase predicted RNA binding domain, and Glutaredoxin
LOC103699727, LOC103708884, LOC103712377, LOC103713424, LOC103702120, LOC103697838 -> TRAMP complex, and GRF zinc finger
LOC103695894, LOC103698086, LOC103699925, LOC103702032, LOC103702045, LOC103702359, LOC103703680, LOC103704569, LOC103704837, LOC103705888, LOC103706125, LOC103706342, LOC103709572, LOC103710212, LOC103710664, LOC103711180, LOC103716690, LOC103717442, LOC103719412, LOC103715567, LOC103718914, LOC103724309, LOC103703489, LOC103704753, LOC103708925, LOC103709494, LOC103714407, LOC103718474 -> Mixed, incl. Homodimerisation region of STAR domain protein, and Methyltransferase domain
LOC103695894, LOC103698086, LOC103699925, LOC103702045, LOC103703680, LOC103704569, LOC103704837, LOC103705888, LOC103706125, LOC103710212, LOC103711180, LOC103716690, LOC103717442, LOC103719412, LOC103718914, LOC103703489, LOC103704753 -> Mixed, incl. Homodimerisation region of STAR domain protein, and Purine-rich negative regulatory element binding
LOC103695894, LOC103698086, LOC103703680, LOC103704569, LOC103704837, LOC103705888, LOC103706125, LOC103716690, LOC103719412, LOC103718914, LOC103703489, LOC103704753 -> Mixed, incl. Homodimerisation region of STAR domain protein, and Purine-rich negative regulatory element binding
LOC103695894, LOC103698086, LOC103703680, LOC103704569, LOC103716690, LOC103718914, LOC103703489 -> Mixed, incl. Homodimerisation region of STAR domain protein, and Etioplast envelope
LOC103699925, LOC103702045, LOC103710212, LOC103711180, LOC103717442 -> Mixed, incl. Regulation of defense response to virus, and PRA1 family protein
LOC103702032, LOC103702359, LOC103706342, LOC103709572, LOC103710664, LOC103715567, LOC103708925, LOC103709494, LOC103714407, LOC103718474 -> Mixed, incl. Homodimerisation region of STAR domain protein, and Methyltransferase domain
LOC103702032, LOC103709572, LOC103708925, LOC103709494, LOC103714407 -> Methyltransferase domain, and Triose-phosphate Transporter family
LOC103695443, LOC103696653, LOC103701995, LOC103702260, LOC103702674, LOC103704491, LOC103704762, LOC103706118, LOC103707418, LOC103708161, LOC103708617, LOC103708921, LOC103709616, LOC103710908, LOC103711389, LOC103711742, LOC103712647, LOC103712993, LOC103713454, LOC103714323, LOC103714408, LOC103714512, LOC103714701, LOC103715084, LOC103715297, LOC103716776, LOC103716946, LOC103717446, LOC103717940, LOC103717901, LOC103719103, LOC103719405, LOC103720510, LOC103722494, LOC103723387, LOC103724011, LOC103707563, LOC103722435, LOC103696649, LOC103697768, LOC103698442, LOC103702239, LOC113462410, LOC103698615, LOC103703414, LOC103709698, LOC103710274, LOC103708288, LOC103713511, LOC103718663, LOC103715626, LOC103718847, LOC103717902 -> Mixed, incl. Sodium/hydrogen exchanger family, and Histone demethylation
LOC103695443, LOC103696653, LOC103701995, LOC103702260, LOC103702674, LOC103704762, LOC103706118, LOC103707418, LOC103708161, LOC103708617, LOC103710908, LOC103711389, LOC103712647, LOC103712993, LOC103714408, LOC103714512, LOC103714701, LOC103715084, LOC103715297, LOC103716776, LOC103716946, LOC103717446, LOC103717940, LOC103717901, LOC103719405, LOC103720510, LOC103723387, LOC103724011, LOC103722435, LOC103696649, LOC103702239, LOC113462410, LOC103703414, LOC103709698, LOC103708288, LOC103713511, LOC103718663, LOC103715626, LOC103717902 -> Mixed, incl. Sodium/hydrogen exchanger family, and Histone demethylation
LOC103695443, LOC103696653, LOC103701995, LOC103702260, LOC103704762, LOC103708617, LOC103710908, LOC103714408, LOC103714701, LOC103715084, LOC103715297, LOC103716946, LOC103717901, LOC103719405, LOC103696649, LOC103702239, LOC113462410, LOC103703414, LOC103709698, LOC103708288, LOC103713511, LOC103718663, LOC103717902 -> Sodium/hydrogen exchanger family, and Universal stress protein family
LOC103696653, LOC103701995, LOC103702260, LOC103704762, LOC103708617, LOC103710908, LOC103714408, LOC103714701, LOC103719405, LOC103696649, LOC103702239, LOC103708288, LOC103713511 -> Sodium/hydrogen exchanger family, and Universal stress protein family
LOC103701995, LOC103708617, LOC103714408, LOC103702239, LOC103708288 -> Sodium/hydrogen exchanger family, and Universal stress protein family
LOC103704762, LOC103710908, LOC103714701, LOC103719405, LOC103696649 -> Cellular potassium ion homeostasis, and TrkA-N domain
LOC103695443, LOC103715084, LOC103715297, LOC113462410, LOC103718663, LOC103717902 -> Universal stress protein family, and Regulation of pH
LOC103702674, LOC103706118, LOC103707418, LOC103708161, LOC103711389, LOC103712647, LOC103712993, LOC103714512, LOC103716776, LOC103717446, LOC103717940, LOC103720510, LOC103723387, LOC103724011, LOC103722435, LOC103715626 -> Histone demethylation, and Castor and Pollux, part of voltage-gated ion channel
LOC103702674, LOC103706118, LOC103708161, LOC103711389, LOC103712993, LOC103714512, LOC103716776, LOC103717446, LOC103720510, LOC103724011, LOC103715626 -> Histone demethylation, and Castor and Pollux, part of voltage-gated ion channel
LOC103706118, LOC103708161, LOC103711389, LOC103712993, LOC103715626 -> Histone H3-K36 demethylation, and Histone H4-R3 methylation
LOC103707418, LOC103712647, LOC103717940, LOC103723387, LOC103722435 -> Mixed, incl. Family of proteins with a conserved region found in PAPA-1, a PAP-1 binding protein., and Histone H3-K9 demethylation
LOC103704491, LOC103708921, LOC103709616, LOC103711742, LOC103713454, LOC103714323, LOC103719103, LOC103722494, LOC103707563, LOC103697768, LOC103698442, LOC103698615, LOC103710274, LOC103718847 -> Sodium/hydrogen exchanger family, and Branched-chain amino acid transmembrane transporter activity
LOC103713454, LOC103722494, LOC103698442, LOC103698615, LOC103710274 -> Sodium/hydrogen exchanger family
LOC103708921, LOC103711742, LOC103707563, LOC103697768, LOC103718847 -> Sodium/hydrogen exchanger family, and 3-5 DNA helicase activity
LOC103697140, LOC103697839, LOC103698085, LOC103699626, LOC103700401, LOC103702653, LOC103702723, LOC103705152, LOC103705200, LOC103706341, LOC103706828, LOC103707613, LOC103707614, LOC103707678, LOC103707685, LOC103708027, LOC103708568, LOC103708716, LOC103709579, LOC103709829, LOC103710826, LOC103711013, LOC103711326, LOC103711427, LOC103711496, LOC103713170, LOC103713158, LOC103713760, LOC103714465, LOC103716506, LOC103718902, LOC103719851, LOC103720170, LOC103720537, LOC103721383, LOC103721777, LOC103722195, LOC103723808, LOC103723941, LOC103724287, LOC103698288, LOC103702039, LOC103709643, LOC103714192, LOC113461027, LOC103697149, LOC103697415, LOC103702564, LOC103712159, LOC103721046 -> Mixed, incl. Metabolism of amine-derived hormones, and Lysine methyltransferase
LOC103697839, LOC103698085, LOC103699626, LOC103700401, LOC103702723, LOC103706341, LOC103707613, LOC103707614, LOC103708027, LOC103708568, LOC103709829, LOC103711326, LOC103711496, LOC103713158, LOC103713760, LOC103714465, LOC103716506, LOC103718902, LOC103720170, LOC103722195, LOC103698288, LOC103714192, LOC103697149, LOC103721046 -> Metabolism of amine-derived hormones, and Lysine methyltransferase
LOC103702288, LOC103703808, LOC103716859, LOC103715174, LOC113463253 -> Negative regulation of unidimensional cell growth, and Regulation of mRNA stability by proteins that bind AU-rich elements
LOC103697839, LOC103699626, LOC103700401, LOC103706341, LOC103707613, LOC103707614, LOC103711326, LOC103720170, LOC103714192, LOC103697149 -> Metabolism of amine-derived hormones, and Integral component of Golgi membrane
LOC103706341, LOC103707613, LOC103707614, LOC103711326, LOC103714192 -> Maf-like protein, and Integral component of Golgi membrane
LOC103702723, LOC103708027, LOC103708568, LOC103711496, LOC103713158, LOC103713760, LOC103714465, LOC103716506, LOC103718902, LOC103722195, LOC103721046 -> Mixed, incl. Lysine methyltransferase, and Methyltransferase small domain
LOC103708027, LOC103708568, LOC103713158, LOC103716506, LOC103721046 -> Mixed, incl. Lysine methyltransferase, and Methyltransferase small domain
LOC103697140, LOC103702653, LOC103705152, LOC103705200, LOC103707678, LOC103707685, LOC103708716, LOC103709579, LOC103710826, LOC103711013, LOC103711427, LOC103713170, LOC103719851, LOC103720537, LOC103721383, LOC103721777, LOC103723808, LOC103723941, LOC103724287, LOC103702039, LOC103709643, LOC113461027, LOC103702564, LOC103712159 -> Mixed, incl. Endomembrane protein 70, and Lipid phosphatase activity
LOC103697140, LOC103702653, LOC103705152, LOC103705200, LOC103707678, LOC103707685, LOC103708716, LOC103710826, LOC103711427, LOC103713170, LOC103719851, LOC103721383, LOC103721777, LOC103723941, LOC103724287, LOC103709643, LOC113461027, LOC103702564, LOC103712159 -> Mixed, incl. Lipid phosphatase activity, and SBP domain
LOC103705200, LOC103707678, LOC103707685, LOC103710826, LOC103711427, LOC103719851, LOC103721383, LOC103721777, LOC103723941, LOC103724287, LOC103702564 -> Mixed, incl. SBP domain, and ubiE/COQ5 methyltransferase family
LOC103705200, LOC103707678, LOC103721383, LOC103721777, LOC103723941, LOC103702564 -> Mixed, incl. ubiE/COQ5 methyltransferase family, and SBP domain
LOC103702653, LOC103705152, LOC103713170, LOC103709643, LOC103712159 -> Lipid phosphatase activity, and Mycolic acid cyclopropane synthetase
LOC103695641, LOC103695730, LOC103696843, LOC103696868, LOC103697206, LOC103697533, LOC103698701, LOC103700092, LOC103700189, LOC103700284, LOC103700234, LOC103700361, LOC103700997, LOC103701696, LOC103703095, LOC103703193, LOC103704383, LOC103705008, LOC103706456, LOC103707110, LOC103707169, LOC103707619, LOC103708105, LOC103708425, LOC103708795, LOC103709264, LOC103710940, LOC103712283, LOC103713399, LOC103713793, LOC103714036, LOC103714133, LOC103714591, LOC103714874, LOC103714875, LOC103715092, LOC103715505, LOC103716163, LOC103718812, LOC103718903, LOC103719964, LOC103720335, LOC103722971, LOC103723940, LOC103698892, LOC108511048, LOC108511791, LOC103700056, LOC113462341, LOC103706379, LOC103714895, LOC103717634, LOC103722590, LOC103724124 -> Mixed, incl. peptidyl-L-cysteine S-palmitoylation, and PDDEXK-like family of unknown function
LOC103695641, LOC103695730, LOC103696843, LOC103697206, LOC103698701, LOC103700092, LOC103700189, LOC103700361, LOC103700997, LOC103701696, LOC103703095, LOC103703193, LOC103704383, LOC103705008, LOC103706456, LOC103707110, LOC103707619, LOC103708105, LOC103708425, LOC103708795, LOC103709264, LOC103710940, LOC103712283, LOC103713399, LOC103713793, LOC103714036, LOC103714133, LOC103714591, LOC103714874, LOC103714875, LOC103715092, LOC103715505, LOC103716163, LOC103718812, LOC103718903, LOC103719964, LOC103720335, LOC103722971, LOC103723940, LOC103698892, LOC108511791, LOC113462341, LOC103706379, LOC103714895, LOC103717634, LOC103722590, LOC103724124 -> Mixed, incl. peptidyl-L-cysteine S-palmitoylation, and PDDEXK-like family of unknown function
LOC103695641, LOC103695730, LOC103696843, LOC103697206, LOC103698701, LOC103700092, LOC103700189, LOC103700361, LOC103700997, LOC103701696, LOC103703095, LOC103703193, LOC103704383, LOC103705008, LOC103706456, LOC103707110, LOC103707619, LOC103708105, LOC103708425, LOC103708795, LOC103709264, LOC103710940, LOC103712283, LOC103713399, LOC103713793, LOC103714133, LOC103714591, LOC103714874, LOC103714875, LOC103715505, LOC103716163, LOC103718812, LOC103718903, LOC103719964, LOC103720335, LOC103722971, LOC103723940, LOC103698892, LOC108511791, LOC103717634, LOC103722590, LOC103724124 -> Mixed, incl. peptidyl-L-cysteine S-palmitoylation, and PDDEXK-like family of unknown function
LOC103696843, LOC103697206, LOC103698701, LOC103700997, LOC103701696, LOC103707110, LOC103707619, LOC103709264, LOC103710940, LOC103713399, LOC103713793, LOC103714133, LOC103714591, LOC103715505, LOC103718903, LOC103719964, LOC103720335, LOC103723940, LOC108511791, LOC103722590, LOC103724124 -> Mixed, incl. Surfactant metabolism, and Dirigent-like protein
LOC103696843, LOC103697206, LOC103698701, LOC103707619, LOC103709264, LOC103710940, LOC103713399, LOC103714133, LOC103714591, LOC103718903, LOC103720335, LOC103723940, LOC108511791, LOC103722590, LOC103724124 -> Mixed, incl. Surfactant metabolism, and Interstrand cross-link repair
